Organism: Mycobacterium hiberniae. Proteins placed by automatic annotation (unreviewed entries).

Sub-pathway: 2-hydroxy-3-oxobutyl phosphate from D-ribulose 5-phosphate
Step 1 of 1: 3,4-dihydroxy-2-butanone-4-phosphate synthase (EC 4.1.99.12); GTP cyclohydrolase II (EC 3.5.4.25). Genes: ribBA (MHIB_17310, A0A7I7X391)
  D-ribulose 5-phosphate = (2S)-2-hydroxy-3-oxobutyl phosphate + formate + H(+) [RHEA:18457]
  GTP + 4 H2O = 2,5-diamino-6-hydroxy-4-(5-phosphoribosylamino)-pyrimidine + formate + 2 phosphate + 3 H(+) [RHEA:23704]

Sub-pathway: 5-amino-6-(D-ribitylamino)uracil from GTP
Step 2 of 4: diaminohydroxyphosphoribosylaminopyrimidine deaminase (EC 3.5.4.26); 5-amino-6-(5-phosphoribosylamino)uracil reductase (EC 1.1.1.193). Genes: ribD_1 (MHIB_17350, A0A7I7X362)
  2,5-diamino-6-hydroxy-4-(5-phosphoribosylamino)-pyrimidine + H2O + H(+) = 5-amino-6-(5-phospho-D-ribosylamino)uracil + NH4(+) [RHEA:21868]
  5-amino-6-(5-phospho-D-ribitylamino)uracil + NADP(+) = 5-amino-6-(5-phospho-D-ribosylamino)uracil + NADPH + H(+) [RHEA:17845]

Sub-pathway: riboflavin from 2-hydroxy-3-oxobutyl phosphate and 5-amino-6-(D-ribitylamino)uracil
Step 1 of 2: 6,7-dimethyl-8-ribityllumazine synthase (EC 2.5.1.78). Genes: ribH (MHIB_17300, A0A7I7X1H0)
  (2S)-2-hydroxy-3-oxobutyl phosphate + 5-amino-6-(D-ribitylamino)uracil = 6,7-dimethyl-8-(1-D-ribityl)lumazine + phosphate + 2 H2O + H(+) [RHEA:26152]

Pathway: riboflavin biosynthesis (cofactor biosynthesis) in Mycobacterium hiberniae.
